One subsystem of AGORA2 Mogibacterium timidum ATCC 33093, a genome-scale metabolic model of Mogibacterium timidum ATCC 33093, version 2.01: 12 reactions and 16 genes.
Reactions are grouped by the subsystem they have in other AGORA2 strains.

reaction | equation | compartment | EC | gene rule | PMID
aconitase (half-reaction A, Citrate hydro-lyase) | Citrate <=> cis-Aconitate + H2O | cytoplasm | 4.2.1.3 | g.212219.CDS.157 and unknown gene | -
aconitase (half-reaction B, Isocitrate hydro-lyase) | cis-Aconitate + H2O <=> Isocitrate | cytoplasm | 4.2.1.3 | unknown gene and g.212219.CDS.157 | -
ITP oxaloacetate carboxy lyase adding ITP phosphoenolpyruvate forming, irreversible | ITP(3-) + Oxaloacetate => CO2 + IDP(3-) + Phosphoenolpyruvate | cytoplasm | - | g.212219.CDS.840 | -
phosphoenolpyruvate carboxykinase | ATP + Oxaloacetate <=> ADP + CO2 + Phosphoenolpyruvate | cytoplasm | 4.1.1.49 | g.212219.CDS.531 | -
2-oxoglutarate synthase (rev) | CO2 + Reduced ferredoxin + Succinyl-CoA <=> 2-Oxoglutarate + CoA + Oxidized ferredoxin + H+ | cytoplasm | 1.2.7.3 | g.212219.CDS.496 or g.212219.CDS.1159 or g.212219.CDS.528 or g.212219.CDS.368 or g.212219.CDS.894 or g.212219.CDS.1430 or g.212219.CDS.754 or g.212219.CDS.1267 or g.212219.CDS.684 | -
fumarate reductase | Fumarate + Menaquinol 8 => Menaquinone 8 + Succinate | cytoplasm | 1.3.99.1 | unknown gene and (g.212219.CDS.30 or g.212219.CDS.1220) and unknown genes | -
succinate dehydrogenase | FAD + Succinate <=> FADH2 + Fumarate | cytoplasm | 1.3.5.2 | g.212219.CDS.1220 or g.212219.CDS.30 | -
fumarate reductase | 2-Demethylmenaquinol 8 + Fumarate => 2-Demethylmenaquinone 8 + Succinate | cytoplasm | 1.3.99.1 | unknown genes and (g.212219.CDS.1220 or g.212219.CDS.30) | -
succinate dehydrogenase (irreversible) | Ubiquinone-8 + Succinate => Fumarate + Ubiquinol-8 | cytoplasm | 1.3.5.2 | unknown genes and (g.212219.CDS.1220 or g.212219.CDS.30) and unknown gene | -
fumarate reductase | Fumarate + Ubiquinol-8 => Ubiquinone-8 + Succinate | cytoplasm | 1.3.99.1 | - | -
Fumarase | Fumarate + H2O <=> L-malate | cytoplasm | 4.2.1.2 | g.212219.CDS.1486 | -
malic enzyme (NAD) | L-malate + NAD+ => CO2 + NADH + Pyruvate | cytoplasm | 1.1.1.38 | g.212219.CDS.323 | -

Subsystem: Citric acid cycle